A KEGG organism pathway
Organism: Marinobacter psychrophilus (Prokaryotes > Bacteria > other Gammaproteobacteria > Marinobacter)
The steps and any description are KEGG's general ones. This genome's genes are matched to them by orthology.

Reaction sequence 1:
Step 1: Phosphatidate => CDP-diacylglycerol. CTP + Phosphatidate <=> Diphosphate + CDP-diacylglycerol (R01799, EC 2.7.7.41). Catalysed by phosphatidate cytidylyltransferase: ABA45_06035.
Step 2: CDP-diacylglycerol => Phosphatidylserine. CDP-diacylglycerol + L-Serine <=> CMP + Phosphatidylserine (R01800, EC 2.7.8.8). Catalysed by CDP-diacylglycerol---serine O-phosphatidyltransferase: ABA45_03900.
Step 3: Phosphatidylserine => Phosphatidylethanolamine. Phosphatidylserine <=> Phosphatidylethanolamine + CO2 (R02055, EC 4.1.1.65). Catalysed by phosphatidylserine decarboxylase: ABA45_07640.

Further reactions:
- Phosphatidylcholine => 1-Acyl-sn-glycero-3-phosphocholine. Phosphatidylcholine + H2O <=> 1-Acyl-sn-glycero-3-phosphocholine + Fatty acid (R01315, EC 3.1.1.4). Catalysed by phospholipase A1/A2: ABA45_02475.
- Phosphatidylcholine => 2-Acyl-sn-glycero-3-phosphocholine. Phosphatidylcholine + H2O <=> 2-Acyl-sn-glycero-3-phosphocholine + Fatty acid (R01316, EC 3.1.1.32). Catalysed by phospholipase A1/A2: ABA45_02475.
- sn-Glycero-3-phosphocholine => sn-Glycerol 3-phosphate + Choline. sn-Glycero-3-phosphocholine + H2O <=> Choline + sn-Glycerol 3-phosphate (R01030, EC 3.1.4.46). Catalysed by glycerophosphoryl diester phosphodiesterase: ABA45_05525, ABA45_06100.
- sn-Glycerol 3-phosphate <=> Glycerone phosphate. sn-Glycerol 3-phosphate + NAD+ <=> Glycerone phosphate + NADH + H+ (R00842, EC 1.1.1.94). Catalysed by glycerol-3-phosphate dehydrogenase (NAD(P)+): ABA45_09755.
- 1-Acyl-sn-glycerol 3-phosphate => Phosphatidate. Phosphatidate + CoA <=> 1-Acyl-sn-glycerol 3-phosphate + Acyl-CoA (R02241, EC 2.3.1.51). Catalysed by 1-acyl-sn-glycerol-3-phosphate acyltransferase: ABA45_17100, ABA45_17845.
- sn-Glycerol 3-phosphate <=> Glycerone phosphate. sn-Glycerol 3-phosphate + NADP+ <=> Glycerone phosphate + NADPH + H+ (R00844, EC 1.1.1.94). Catalysed by glycerol-3-phosphate dehydrogenase (NAD(P)+): ABA45_09755.
- sn-Glycerol 3-phosphate <=> Glycerone phosphate. sn-Glycerol 3-phosphate + FAD <=> Glycerone phosphate + FADH2 (R00848, EC 1.1.5.3). Catalysed by glycerol-3-phosphate dehydrogenase: ABA45_01590, glpD (ABA45_11385).
- sn-Glycerol 3-phosphate => 1-Acyl-sn-glycerol 3-phosphate. sn-Glycerol 3-phosphate + Acyl-CoA <=> 1-Acyl-sn-glycerol 3-phosphate + CoA (R00851, EC 2.3.1.15). Catalysed by glycerol-3-phosphate O-acyltransferase: ABA45_12445.
- sn-Glycerol 3-phosphate => 1-Acyl-sn-glycerol 3-phosphate. Acyl phosphate + sn-Glycerol 3-phosphate <=> 1-Acyl-sn-glycerol 3-phosphate + Orthophosphate (R12241, EC 2.3.1.275). Catalysed by acyl phosphate:glycerol-3-phosphate acyltransferase: ABA45_02930.
- Phosphatidylserine => 2-Acyl-sn-glycero-3-phosphoserine. Phosphatidylserine + H2O <=> 2-Acyl-sn-glycero-3-phosphoserine + Fatty acid (R04034, EC 3.1.1.32). Catalysed by phospholipase A1/A2: ABA45_02475.
- Ethanolamine <=> Acetaldehyde. Ethanolamine <=> Acetaldehyde + Ammonia (R00749, EC 4.3.1.7). Catalysed by ethanolamine ammonia-lyase large subunit: ABA45_01605; ethanolamine ammonia-lyase small subunit: ABA45_01610.
- Phosphatidylethanolamine => 1-Acyl-sn-glycero-3-phosphoethanolamine. Phosphatidylethanolamine + H2O <=> 1-Acyl-sn-glycero-3-phosphoethanolamine + Fatty acid (R02053, EC 3.1.1.4). Catalysed by phospholipase A1/A2: ABA45_02475.
- sn-Glycero-3-phosphoethanolamine => Ethanolamine + sn-Glycerol 3-phosphate. sn-Glycero-3-phosphoethanolamine + H2O <=> Ethanolamine + sn-Glycerol 3-phosphate (R01470, EC 3.1.4.46). Catalysed by glycerophosphoryl diester phosphodiesterase: ABA45_05525, ABA45_06100.
- Phosphatidylethanolamine => 2-Acyl-sn-glycero-3-phosphoethanolamine. Phosphatidylethanolamine + H2O <=> 2-Acyl-sn-glycero-3-phosphoethanolamine + Fatty acid (R02054, EC 3.1.1.32). Catalysed by phospholipase A1/A2: ABA45_02475.
- CDP-diacylglycerol => Phosphatidylglycerophosphate. CDP-diacylglycerol + sn-Glycerol 3-phosphate <=> CMP + Phosphatidylglycerophosphate (R01801, EC 2.7.8.5). Catalysed by CDP-diacylglycerol---glycerol-3-phosphate 3-phosphatidyltransferase: ABA45_08615.
- Phosphatidylglycerophosphate => Phosphatidylglycerol. Phosphatidylglycerophosphate + H2O <=> Phosphatidylglycerol + Orthophosphate (R02029, EC 3.1.3.27). Catalysed by phosphatidylglycerophosphatase A: ABA45_03735.
- CDP-diacylglycerol + Phosphatidylglycerol => Cardiolipin. Phosphatidylglycerol + CDP-diacylglycerol <=> Cardiolipin + CMP (R02030, EC 2.7.8.41). Catalysed by cardiolipin synthase (CMP-forming): ABA45_06815.
- Phosphatidylglycerol => Cardiolipin. 2 Phosphatidylglycerol <=> Cardiolipin + Glycerol (R07390, EC 2.7.8.-). Catalysed by cardiolipin synthase A/B: ABA45_02670.

Name of this pathway: Glycerophospholipid metabolism - Marinobacter psychrophilus
KEGG pathway mpq00564
Class: Metabolism > Lipid metabolism

Modules complete in this genome:
- Phosphatidylethanolamine (PE) biosynthesis, PA => PS => PE (M00093)
